# Pentose and glucuronate interconversions - Rhodoferax saidenbachensis
KEGG pathway rsb00040
Organism: Rhodoferax saidenbachensis (Prokaryotes > Bacteria > Betaproteobacteria > Rhodoferax)
Projected from a reference pathway through KEGG orthologs, so not all of it need apply to this organism.
Class: Metabolism > Carbohydrate metabolism

Reactions
- D-Xylulose <=> D-Xylulose 5-phosphate. ATP + D-Xylulose <=> ADP + D-Xylulose 5-phosphate (R01639, EC 2.7.1.17). Catalysed by xylulokinase: RS694_01065.
- D-Tagaturonate => D-Altronate. D-Altronate + NAD+ <=> D-Tagaturonate + NADH + H+ (R02555, EC 1.1.1.58). Catalysed by tagaturonate reductase: RS694_15380.
- L-Xylulose <=> L-Lyxose (R01906, EC 5.3.1.-). Catalysed by L-rhamnose isomerase / sugar isomerase: RS694_00840.
- D-Xylose => D-Xylonolactone. D-Xylose + NAD+ <=> D-Xylonolactone + NADH + H+ (R01429, EC 1.1.1.175). Catalysed by D-xylose 1-dehydrogenase: RS694_18440.
- D-Xylonolactone <=> D-Xylonate. D-Xylonolactone + H2O <=> D-Xylonate (R02427, EC 3.1.1.110). Catalysed by xylono-1,5-lactonase: RS694_18450.
- 2,5-Dioxopentanoate => 2-Oxoglutarate. 2,5-Dioxopentanoate + NAD+ + H2O <=> 2-Oxoglutarate + NADH + H+ (R11768, EC 1.2.1.-). Catalysed by alpha-ketoglutaric semialdehyde dehydrogenase: RS694_18405.
- D-Xylose <=> D-Xylulose (R01432, EC 5.3.1.5). Catalysed by xylose isomerase: RS694_01070.
- D-Ribulose 5-phosphate <=> D-Xylulose 5-phosphate (R01529, EC 5.1.3.1). Catalysed by ribulose-phosphate 3-epimerase: RS694_02330.
- D-Ribulose 1-phosphate <=> Glycerone phosphate + Glycolaldehyde (R12696, EC 4.1.2.17). Catalysed by L-fuculose-phosphate aldolase: RS694_11995.
- L-Ribulose 5-phosphate <=> L-Xylulose 5-phosphate (R03244, EC 5.1.3.22). Catalysed by L-ribulose-5-phosphate 3-epimerase: RS694_17750.
- D-Arabitol <=> D-Xylulose. D-Arabitol + NAD+ <=> D-Xylulose + NADH + H+ (R05604, EC 1.1.1.11). Catalysed by D-arabinitol 4-dehydrogenase: RS694_00390.

Compounds on the reference map, across all species
Pyruvate; 2-Oxoglutarate; UDP-glucose; D-Glucose 1-phosphate; Glycerone phosphate; Glycerol; UDP-glucuronate; D-Xylose; D-Glucuronate; D-Ribulose 5-phosphate; 2-Dehydro-3-deoxy-D-gluconate; D-Arabinose; D-Xylulose 5-phosphate; L-Arabinose; Glycolaldehyde; D-Ribulose; D-Xylulose; L-Xylulose; D-Galacturonate; Xylitol; 2,5-Dioxopentanoate; Pectate; Ribitol; D-Lyxose; D-Xylonate; L-Ribulose; D-Mannonate; L-Arabitol; D-Tagaturonate; 3-Dehydro-L-gulonate; Pectin; CDP-ribitol; L-Gulonate; D-Altronate; D-Fructuronate; D-Ribitol 5-phosphate; L-Ribulose 5-phosphate; L-Lyxose; D-Arabitol; D-Xylonolactone; Digalacturonate; L-Glyceraldehyde; D-Xylono-1,4-lactone; beta-D-Glucuronoside; L-Xylulose 5-phosphate; 2-Dehydro-3-deoxy-D-xylonate; 5-Dehydro-4-deoxy-D-glucuronate; (4S)-4,6-Dihydroxy-2,5-dioxohexanoate; (4R,5S)-4,5,6-Trihydroxy-2,3-dioxohexanoate; D-Glucuronate 1-phosphate; L-Xylonate; L-Lyxonate; 4-(4-Deoxy-alpha-D-gluc-4-enuronosyl)-D-galacturonate; L-Xylulose 1-phosphate; 3-Dehydro-L-gulonate 6-phosphate; L-Galactonate; 2-Dehydro-3-deoxy-L-galactonate; D-Ribulose 1-phosphate; 4-Deoxy-L-threo-hex-4-enopyranuronate

Related pathways
- Glycolysis / Gluconeogenesis; Citrate cycle (TCA cycle); Pentose phosphate pathway; Galactose metabolism; Ascorbate and aldarate metabolism; Amino sugar and nucleotide sugar metabolism; Glycerolipid metabolism; Inositol phosphate metabolism; Riboflavin metabolism
